L-tyrosine biosynthesis in Deinococcus xianganensis

Class: Amino-acid biosynthesis. Proteins placed by automatic annotation (unreviewed entries).

Sub-pathway: (4-hydroxyphenyl)pyruvate from prephenate (NAD(+) route)
Step 1 of 1: prephenate dehydrogenase (EC 1.3.1.12). Genes: GLX28_17110 (A0A6I4YQT2)
  prephenate + NAD(+) = 3-(4-hydroxyphenyl)pyruvate + CO2 + NADH [RHEA:13869]
